Organism: Homo sapiens

Components:
1. LONRF2 (LON peptidase N-terminal domain and RING finger protein 2, UniProt Q1L5Z9)
2. ZFYVE1 (Zinc finger FYVE domain-containing protein 1, UniProt Q9HBF4)

hu.MAP: huMAP3_15280.1
Evidence: machine learning method evidence used in automatic assertion (ECO:0008004)

Complex: Predicted complex LONRF2-ZFYVE1
Complex Portal accession: CPX-25087